Organism: Zea mays
Source: MapMan bin assignment (MapMan store resource 537)

Subgroup 1 (1):
- LOC100276679 (uncharacterized LOC100276679)

Subgroup 2 (3):
LOC109939520 LOC103633744 LOC103630329

Subgroup 3 (1):
- LOC100279034 (uncharacterized LOC100279034)

Subgroup 4 (3):
- LOC100279431 (putative RING zinc finger domain superfamily protein)
- LOC100280299 (putative RING zinc finger domain superfamily protein)
- LOC100282654 (protein binding protein)

Subgroup 5 (3):
LOC103630692, LOC103651324, LOC541975

Subgroup 6 (3):
- LOC100192978 (CHY-type/CTCHY-type/RING-type Zinc finger protein)
- LOC100280509 (RING finger and CHY zinc finger domain-containing protein 1)
- LOC100282790 (RING finger and CHY zinc finger domain-containing protein 1)

Subgroup 7 (3):
LOC100383253, LOC103639484, LOC103639485

Subgroup 8 (59):
LOC100193216 LOC103627470 LOC100194240 LOC103638148 LOC100126941 LOC100191406 LOC100283782 LOC100281234 LOC100193211 LOC100281593 LOC100283429 LOC100279188 LOC100285090 LOC100281133 LOC100283629 LOC103642706 LOC100274494 LOC100194220 LOC103626393 LOC103642202 LOC100279328 LOC100501573 Zm00001d024560 LOC100285689 Zm00001d035278
LOC103629598 LOC100191485 LOC100216999 Zm00001d050701 Zm00001d037217 LOC100286356 LOC100383284 LOC100191719 LOC100274688 LOC100285907 LOC100192826 LOC103635788 LOC100285712 LOC103636070 LOC100282914 LOC107275242 LOC100279516 LOC103632908 LOC100217249 LOC103647901 LOC100286180 LOC100192071 LOC100286373 LOC103652758 LOC107305680
LOC100217218 LOC100191396 LOC100281056 LOC100281187 Zm00001d044239 LOC100279782 LOC100501644 LOC103631276 LOC103628911

Subgroup 9 (185):
Zm00001d019578, LOC100284526, LOC100285415, LOC103651287, LOC100281993, LOC103654086, LOC100284889, LOC100217255, LOC103642333, LOC103651716, LOC100282936, LOC103654657, LOC100274267, LOC103631781, LOC103629913, LOC103648451, LOC103646378, Zm00001d002624, LOC100192058, LOC100193125, LOC100283413, LOC100216604, LOC103628699, LOC100283384, LOC113687189,
LOC103637047, Zm00001d005599, LOC100284937, LOC100194362, LOC100273075, LOC100281500, LOC103650460, LOC103627577, LOC100281635, LOC100280330, Zm00001d037019, Zm00001d024313, LOC100383634, LOC100193547, LOC103640726, LOC100284422, LOC103641925, LOC100384053, LOC103653528, LOC107403155, LOC103627714, LOC103639995, LOC100279967, LOC100272794, LOC100192054,
LOC118473323, LOC103627767, LOC103636912, LOC100274803, LOC103633177, LOC100281828, LOC103632881, LOC103625820, LOC100273252, LOC107546767, Zm00001d002608, LOC100383341, LOC100191616, LOC100282497, Zm00001d019616, LOC109941975, LOC100285775, LOC100282919, LOC103639656, LOC100284205, LOC100283712, LOC100273652, LOC100280861, LOC103640533, LOC100274562,
Zm00001d037023, Zm00001d016573, LOC100286280, LOC100280561, Zm00001d046145, LOC100285970, LOC103626372, LOC100381944, LOC100284381, LOC100282229, LOC103637965, LOC100283571, LOC100216907, LOC107521953, LOC100280990, LOC100277549, LOC100282389, LOC103638198, LOC100304262, Zm00001d016140, LOC100384078, LOC100191157, LOC100194314, LOC100284922, LOC103641943,
LOC100383211, LOC103630821, LOC100382345, LOC103637698, LOC100381535, LOC109943116, LOC100216618, LOC103629547, LOC103647287, LOC103630232, LOC103630690, LOC100192844, LOC100274527, LOC103626692, LOC100282675, LOC100279906, LOC100282035, LOC100272434, LOC100191553, LOC100191865, LOC100285097, LOC100192737, LOC103654076, LOC103640000, LOC100280415,
LOC100217100, LOC100193231, LOC100281301, LOC100280826, LOC103628051, LOC103627234, LOC100192681, LOC100280560, LOC103635071, LOC103631726, LOC100194242, LOC100281917, LOC103653907, LOC103639315, LOC103654740, LOC100285571, LOC100272564, LOC100281720, Zm00001d035393, LOC103649729, LOC100191292, Zm00001d052367, LOC107326008, LOC100281612, LOC100383370,
LOC103629867, LOC103626988, LOC103637322, LOC103641501, LOC100279788, LOC100283118, LOC100285755, LOC109941568, LOC100272915, LOC103644559, LOC109945325, LOC100273800, LOC100279324, LOC100285033, LOC103654184, LOC100192846, LOC103648484, LOC103628322, LOC100284483, LOC100382173, LOC103653643, LOC100304207, LOC100284185, Zm00001d029395, LOC100280750,
LOC100193667, LOC103653664, LOC103637601, LOC103645245, LOC100280669, LOC101027191, LOC100284836, LOC100281150, LOC100192077, Zm00001d022154

Subgroup 10 (15):
- LOC100194121 (uncharacterized LOC100194121)
- LOC100193856 (RING/FYVE/PHD zinc finger superfamily protein)
- LOC100283719 (uncharacterized LOC100283719)
- LOC100280854 (uncharacterized LOC100280854)
- LOC103635082 (uncharacterized LOC103635082)
- LOC100281338 (uncharacterized LOC100281338)
- LOC100193371 (uncharacterized LOC100193371)
- LOC100282425 (protein binding protein)
- LOC103627315 (RING/U-box superfamily protein)
- LOC100194187 (uncharacterized LOC100194187)
- LOC100304255 (RING/U-box superfamily protein)
- LOC100284524 (uncharacterized LOC100284524)
- LOC100284488 (protein binding protein)
- LOC100284144 (uncharacterized LOC100284144)
- LOC100281740 (protein binding protein)

Subgroup 11 (8):
LOC100170245, LOC100170241, LOC100170243, LOC100170244, LOC100273809, LOC103626898, LOC100279741, LOC100192741

Subgroup 12 (6):
- LOC100275385 (uncharacterized LOC100275385)
- LOC100276421 (GW2)
- LOC100277474 (putative RING zinc finger domain superfamily protein)
- LOC100502486 (uncharacterized LOC100502486)
- LOC103638836 (E3 ubiquitin-protein ligase GW2)
- LOC103638844 (E3 ubiquitin-protein ligase GW2)

Subgroup 13 (4):
LOC100278886 LOC103633130 LOC103647191 LOC103647645

Subgroup 14 (1):
- Zm00001d021567

MapMan bin: Protein homeostasis > ubiquitin-proteasome system > ubiquitin-fold protein conjugation > ubiquitin conjugation (ubiquitylation) > ubiquitin-ligase E3 activities > RING-domain E3 ligase activities
Identifier: 19.2.2.1.4.3
Parent bin: Protein homeostasis > ubiquitin-proteasome system > ubiquitin-fold protein conjugation > ubiquitin conjugation (ubiquitylation) > ubiquitin-ligase E3 activities
Child terms with annotated genes: Protein homeostasis > ubiquitin-proteasome system > ubiquitin-fold protein conjugation > ubiquitin conjugation (ubiquitylation) > ubiquitin-ligase E3 activities > RING-domain E3 ligase activities > RING-C2-class E3 ligase (1); Protein homeostasis > ubiquitin-proteasome system > ubiquitin-fold protein conjugation > ubiquitin conjugation (ubiquitylation) > ubiquitin-ligase E3 activities > RING-domain E3 ligase activities > E3 ubiquitin ligase (LOG2/LUL) (3); Protein homeostasis > ubiquitin-proteasome system > ubiquitin-fold protein conjugation > ubiquitin conjugation (ubiquitylation) > ubiquitin-ligase E3 activities > RING-domain E3 ligase activities > E3 ubiquitin ligase (BRG) (1); Protein homeostasis > ubiquitin-proteasome system > ubiquitin-fold protein conjugation > ubiquitin conjugation (ubiquitylation) > ubiquitin-ligase E3 activities > RING-domain E3 ligase activities > E3 ubiquitin ligase (PPRT) (3); Protein homeostasis > ubiquitin-proteasome system > ubiquitin-fold protein conjugation > ubiquitin conjugation (ubiquitylation) > ubiquitin-ligase E3 activities > RING-domain E3 ligase activities > E3 ubiquitin ligase (HRZ/BTS/BTSL) (3); Protein homeostasis > ubiquitin-proteasome system > ubiquitin-fold protein conjugation > ubiquitin conjugation (ubiquitylation) > ubiquitin-ligase E3 activities > RING-domain E3 ligase activities > E3 ubiquitin ligase (CHY) (3); Protein homeostasis > ubiquitin-proteasome system > ubiquitin-fold protein conjugation > ubiquitin conjugation (ubiquitylation) > ubiquitin-ligase E3 activities > RING-domain E3 ligase activities > E3 ubiquitin ligase (SR1) (3); Protein homeostasis > ubiquitin-proteasome system > ubiquitin-fold protein conjugation > ubiquitin conjugation (ubiquitylation) > ubiquitin-ligase E3 activities > RING-domain E3 ligase activities > RING-HC-class E3 ligase (59); Protein homeostasis > ubiquitin-proteasome system > ubiquitin-fold protein conjugation > ubiquitin conjugation (ubiquitylation) > ubiquitin-ligase E3 activities > RING-domain E3 ligase activities > RING-H2-class ligase activities (185); Protein homeostasis > ubiquitin-proteasome system > ubiquitin-fold protein conjugation > ubiquitin conjugation (ubiquitylation) > ubiquitin-ligase E3 activities > RING-domain E3 ligase activities > RING-v-class E3 ligase (15); Protein homeostasis > ubiquitin-proteasome system > ubiquitin-fold protein conjugation > ubiquitin conjugation (ubiquitylation) > ubiquitin-ligase E3 activities > RING-domain E3 ligase activities > E3 ubiquitin ligase (SINA) (8); Protein homeostasis > ubiquitin-proteasome system > ubiquitin-fold protein conjugation > ubiquitin conjugation (ubiquitylation) > ubiquitin-ligase E3 activities > RING-domain E3 ligase activities > E3 ubiquitin ligase (DA2) (6); Protein homeostasis > ubiquitin-proteasome system > ubiquitin-fold protein conjugation > ubiquitin conjugation (ubiquitylation) > ubiquitin-ligase E3 activities > RING-domain E3 ligase activities > E3 ubiquitin ligase (PIR) (4); Protein homeostasis > ubiquitin-proteasome system > ubiquitin-fold protein conjugation > ubiquitin conjugation (ubiquitylation) > ubiquitin-ligase E3 activities > RING-domain E3 ligase activities > E3 ubiquitin ligase (FLY) (1)
